GMP biosynthesis in Dickeya dadantii 3937

Class: Purine metabolism. Proteins placed by automatic annotation (unreviewed entries).

Sub-pathway: GMP from XMP (L-Gln route)
Step 1 of 1: GMP synthase (glutamine-hydrolyzing) (EC 6.3.5.2). Genes: guaA (Dda3937_00005, E0SN63)
  XMP + L-glutamine + ATP + H2O = GMP + L-glutamate + AMP + diphosphate + 2 H(+) [RHEA:11680]
